# RNA biosynthesis > RNA polymerase III-dependent transcription > TFIIIf transcription factor heterodimer > small subunit

Organism: Arabidopsis thaliana
Source: MapMan bin assignment (PLAZA 5.0)

Genes assigned to this bin (1):
- AT5G49530 (SIN-like family protein)

Identifier: 15.4.6.1
Parent bin: RNA biosynthesis > RNA polymerase III-dependent transcription > TFIIIf transcription factor heterodimer
